Organism: Streptomyces morookaense. Proteins placed by automatic annotation (unreviewed entries).

Sub-pathway: alpha-ribazole from 5,6-dimethylbenzimidazole
Step 1 of 2: nicotinate-nucleotide--dimethylbenzimidazole phosphoribosyltransferase (EC 2.4.2.21). Genes: cobT (HG542_18570, A0A7Y7B629), cobT (HG542_23895, A0A7Y7B8T3)
  5,6-dimethylbenzimidazole + nicotinate beta-D-ribonucleotide = alpha-ribazole 5'-phosphate + nicotinate + H(+) [RHEA:11196]

Pathway: alpha-ribazole biosynthesis (nucleoside biosynthesis) in Streptomyces morookaense.
